ecModel_batch (Yeast-Species-GEMs, ec_Zygosaccharomyces_rouxii_GEM): Biosynthesis of secondary metabolites (part 6 of 6)
Organism: Zygosaccharomyces rouxii
869 reactions and 245 genes.

- 0.00015579 prot_C5E0P4 [cytoplasm] + pmet_r_3292 [lipid particle] -> H+ [lipid particle] + palmitate [lipid particle] + diglyceride (1-18:1, 2-18:1) [lipid particle]. TAG lipase (1-18:1, 2-18:1, 3-16:0), lipid particle (No2), encoded by C5E0P4_ZYGRC.
- 0.00015579 prot_C5DSL5 [cytoplasm] + pmet_r_3292 [lipid particle] -> H+ [lipid particle] + palmitate [lipid particle] + diglyceride (1-18:1, 2-18:1) [lipid particle]. TAG lipase (1-18:1, 2-18:1, 3-16:0), lipid particle (No3), encoded by C5DSL5_ZYGRC.
- triglyceride (1-18:1, 2-18:1, 3-16:1) + H2O -> pmet_r_3293 in the lipid particle. TAG lipase (1-18:1, 2-18:1, 3-16:1), lipid particle (arm), encoded by C5DXZ7_ZYGRC or C5E0P4_ZYGRC or C5DSL5_ZYGRC.
- 0.00015579 prot_C5DXZ7 [cytoplasm] + pmet_r_3293 [lipid particle] -> H+ [lipid particle] + palmitoleate [lipid particle] + diglyceride (1-18:1, 2-18:1) [lipid particle]. TAG lipase (1-18:1, 2-18:1, 3-16:1), lipid particle (No1), encoded by C5DXZ7_ZYGRC.
- 0.00015579 prot_C5E0P4 [cytoplasm] + pmet_r_3293 [lipid particle] -> H+ [lipid particle] + palmitoleate [lipid particle] + diglyceride (1-18:1, 2-18:1) [lipid particle]. TAG lipase (1-18:1, 2-18:1, 3-16:1), lipid particle (No2), encoded by C5E0P4_ZYGRC.
- 0.00015579 prot_C5DSL5 [cytoplasm] + pmet_r_3293 [lipid particle] -> H+ [lipid particle] + palmitoleate [lipid particle] + diglyceride (1-18:1, 2-18:1) [lipid particle]. TAG lipase (1-18:1, 2-18:1, 3-16:1), lipid particle (No3), encoded by C5DSL5_ZYGRC.
- triglyceride (1-18:1, 2-18:1, 3-18:0) + H2O -> pmet_r_3294 in the lipid particle. TAG lipase (1-18:1, 2-18:1, 3-18:0), lipid particle (arm), encoded by C5DXZ7_ZYGRC or C5E0P4_ZYGRC or C5DSL5_ZYGRC.
- 0.00015579 prot_C5DXZ7 [cytoplasm] + pmet_r_3294 [lipid particle] -> H+ [lipid particle] + stearate [lipid particle] + diglyceride (1-18:1, 2-18:1) [lipid particle]. TAG lipase (1-18:1, 2-18:1, 3-18:0), lipid particle (No1), encoded by C5DXZ7_ZYGRC.
- 0.00015579 prot_C5E0P4 [cytoplasm] + pmet_r_3294 [lipid particle] -> H+ [lipid particle] + stearate [lipid particle] + diglyceride (1-18:1, 2-18:1) [lipid particle]. TAG lipase (1-18:1, 2-18:1, 3-18:0), lipid particle (No2), encoded by C5E0P4_ZYGRC.
- 0.00015579 prot_C5DSL5 [cytoplasm] + pmet_r_3294 [lipid particle] -> H+ [lipid particle] + stearate [lipid particle] + diglyceride (1-18:1, 2-18:1) [lipid particle]. TAG lipase (1-18:1, 2-18:1, 3-18:0), lipid particle (No3), encoded by C5DSL5_ZYGRC.
- triglyceride (1-18:1, 2-18:1, 3-18:1) + H2O -> pmet_r_3295 in the lipid particle. TAG lipase (1-18:1, 2-18:1, 3-18:1), lipid particle (arm), encoded by C5DXZ7_ZYGRC or C5E0P4_ZYGRC or C5DSL5_ZYGRC.
- 0.00015579 prot_C5DXZ7 [cytoplasm] + pmet_r_3295 [lipid particle] -> H+ [lipid particle] + oleate [lipid particle] + diglyceride (1-18:1, 2-18:1) [lipid particle]. TAG lipase (1-18:1, 2-18:1, 3-18:1), lipid particle (No1), encoded by C5DXZ7_ZYGRC.
- 0.00015579 prot_C5E0P4 [cytoplasm] + pmet_r_3295 [lipid particle] -> H+ [lipid particle] + oleate [lipid particle] + diglyceride (1-18:1, 2-18:1) [lipid particle]. TAG lipase (1-18:1, 2-18:1, 3-18:1), lipid particle (No2), encoded by C5E0P4_ZYGRC.
- 0.00015579 prot_C5DSL5 [cytoplasm] + pmet_r_3295 [lipid particle] -> H+ [lipid particle] + oleate [lipid particle] + diglyceride (1-18:1, 2-18:1) [lipid particle]. TAG lipase (1-18:1, 2-18:1, 3-18:1), lipid particle (No3), encoded by C5DSL5_ZYGRC.
- H2O [lipid particle] + phosphatidylcholine (1-16:0, 2-16:1) [lipid particle] + 0.00015579 prot_C5E0P4 [cytoplasm] -> H+ [lipid particle] + palmitoleate [lipid particle] + 1-acylglycerophosphocholine (16:0) [lipid particle]. PC phospholipase A2 (1-16:0, 2-16:1), lipid particle (No1), encoded by C5E0P4_ZYGRC.
- H2O [lipid particle] + phosphatidylcholine (1-16:1, 2-16:1) [lipid particle] + 0.00015579 prot_C5E0P4 [cytoplasm] -> H+ [lipid particle] + palmitoleate [lipid particle] + 1-acylglycerophosphocholine (16:1) [lipid particle]. PC phospholipase A2 (1-16:1, 2-16:1), lipid particle (No1), encoded by C5E0P4_ZYGRC.
- H2O [lipid particle] + phosphatidylcholine (1-18:0, 2-16:1) [lipid particle] + 0.00015579 prot_C5E0P4 [cytoplasm] -> H+ [lipid particle] + palmitoleate [lipid particle] + 1-acylglycerophosphocholine (18:0) [lipid particle]. PC phospholipase A2 (1-18:0, 2-16:1), lipid particle (No1), encoded by C5E0P4_ZYGRC.
- H2O [lipid particle] + phosphatidylcholine (1-18:1, 2-16:1) [lipid particle] + 0.00015579 prot_C5E0P4 [cytoplasm] -> H+ [lipid particle] + palmitoleate [lipid particle] + 1-acylglycerophosphocholine (18:1) [lipid particle]. PC phospholipase A2 (1-18:1, 2-16:1), lipid particle (No1), encoded by C5E0P4_ZYGRC.
- H2O [lipid particle] + phosphatidylcholine (1-16:0, 2-18:1) [lipid particle] + 0.00015579 prot_C5E0P4 [cytoplasm] -> H+ [lipid particle] + oleate [lipid particle] + 1-acylglycerophosphocholine (16:0) [lipid particle]. PC phospholipase A2 (1-16:0, 2-18:1), lipid particle (No1), encoded by C5E0P4_ZYGRC.
- H2O [lipid particle] + phosphatidylcholine (1-16:1, 2-18:1) [lipid particle] + 0.00015579 prot_C5E0P4 [cytoplasm] -> H+ [lipid particle] + oleate [lipid particle] + 1-acylglycerophosphocholine (16:1) [lipid particle]. PC phospholipase A2 (1-16:1, 2-18:1), lipid particle (No1), encoded by C5E0P4_ZYGRC.
- H2O [lipid particle] + phosphatidylcholine (1-18:0, 2-18:1) [lipid particle] + 0.00015579 prot_C5E0P4 [cytoplasm] -> H+ [lipid particle] + oleate [lipid particle] + 1-acylglycerophosphocholine (18:0) [lipid particle]. PC phospholipase A2 (1-18:0, 2-18:1), lipid particle (No1), encoded by C5E0P4_ZYGRC.
- H2O [lipid particle] + phosphatidylcholine (1-18:1, 2-18:1) [lipid particle] + 0.00015579 prot_C5E0P4 [cytoplasm] -> H+ [lipid particle] + oleate [lipid particle] + 1-acylglycerophosphocholine (18:1) [lipid particle]. PC phospholipase A2 (1-18:1, 2-18:1), lipid particle (No1), encoded by C5E0P4_ZYGRC.
- H2O [lipid particle] + phosphatidylethanolamine (1-16:0, 2-16:1) [lipid particle] + 0.00015579 prot_C5E0P4 [cytoplasm] -> H+ [lipid particle] + palmitoleate [lipid particle] + 1-acylglycerophosphoethanolamine (16:0) [lipid particle]. PE phospholipase A2 (1-16:0, 2-16:1), lipid particle (No1), encoded by C5E0P4_ZYGRC.
- H2O [lipid particle] + phosphatidylethanolamine (1-16:1, 2-16:1) [lipid particle] + 0.00015579 prot_C5E0P4 [cytoplasm] -> H+ [lipid particle] + palmitoleate [lipid particle] + 1-acylglycerophosphoethanolamine (16:1) [lipid particle]. PE phospholipase A2 (1-16:1, 2-16:1), lipid particle (No1), encoded by C5E0P4_ZYGRC.
- H2O [lipid particle] + phosphatidylethanolamine (1-18:0, 2-16:1) [lipid particle] + 0.00015579 prot_C5E0P4 [cytoplasm] -> H+ [lipid particle] + palmitoleate [lipid particle] + 1-acylglycerophosphoethanolamine (18:0) [lipid particle]. PE phospholipase A2 (1-18:0, 2-16:1), lipid particle (No1), encoded by C5E0P4_ZYGRC.
- H2O [lipid particle] + phosphatidylethanolamine (1-18:1, 2-16:1) [lipid particle] + 0.00015579 prot_C5E0P4 [cytoplasm] -> H+ [lipid particle] + palmitoleate [lipid particle] + 1-acylglycerophosphoethanolamine (18:1) [lipid particle]. PE phospholipase A2 (1-18:1, 2-16:1), lipid particle (No1), encoded by C5E0P4_ZYGRC.
- H2O [lipid particle] + phosphatidylethanolamine (1-16:0, 2-18:1) [lipid particle] + 0.00015579 prot_C5E0P4 [cytoplasm] -> H+ [lipid particle] + oleate [lipid particle] + 1-acylglycerophosphoethanolamine (16:0) [lipid particle]. PE phospholipase A2 (1-16:0, 2-18:1), lipid particle (No1), encoded by C5E0P4_ZYGRC.
- H2O [lipid particle] + phosphatidylethanolamine (1-16:1, 2-18:1) [lipid particle] + 0.00015579 prot_C5E0P4 [cytoplasm] -> H+ [lipid particle] + oleate [lipid particle] + 1-acylglycerophosphoethanolamine (16:1) [lipid particle]. PE phospholipase A2 (1-16:1, 2-18:1), lipid particle (No1), encoded by C5E0P4_ZYGRC.
- H2O [lipid particle] + phosphatidylethanolamine (1-18:0, 2-18:1) [lipid particle] + 0.00015579 prot_C5E0P4 [cytoplasm] -> H+ [lipid particle] + oleate [lipid particle] + 1-acylglycerophosphoethanolamine (18:0) [lipid particle]. PE phospholipase A2 (1-18:0, 2-18:1), lipid particle (No1), encoded by C5E0P4_ZYGRC.
- H2O [lipid particle] + phosphatidylethanolamine (1-18:1, 2-18:1) [lipid particle] + 0.00015579 prot_C5E0P4 [cytoplasm] -> H+ [lipid particle] + oleate [lipid particle] + 1-acylglycerophosphoethanolamine (18:1) [lipid particle]. PE phospholipase A2 (1-18:1, 2-18:1), lipid particle (No1), encoded by C5E0P4_ZYGRC.
- isocitrate -> glyoxylate + succinate in the cytoplasm. isocitrate lyase (EC 4.1.3.1, 4.1.3.30), encoded by C5DTG2_ZYGRC.
- UDP-D-glucose -> UDP-D-galactose in the cytoplasm. UDPglucose 4-epimerase (EC 5.1.3.2, 5.1.3.3), encoded by C5DPK8_ZYGRC.
- UDP-D-galactose -> UDP-D-glucose in the cytoplasm. UDPglucose 4-epimerase (reversible) (EC 5.1.3.2, 5.1.3.3), encoded by C5DPK8_ZYGRC.
- H+ + NADPH + trans-tetradec-2-enoyl-CoA -> myristoyl-CoA + NADP(+) in the endoplasmic reticulum membrane. trans-2-enoyl-CoA reductase (n-C14:0CoA) (EC 1.3.1.93), encoded by C5DPP5_ZYGRC.
- H+ + NADPH + trans-hexadec-2-enoyl-CoA -> palmitoyl-CoA + NADP(+) in the endoplasmic reticulum membrane. trans-2-enoyl-CoA reductase (n-C16:0CoA) (EC 1.3.1.93), encoded by C5DPP5_ZYGRC.
- palmitoyl-CoA + glycerol 3-phosphate -> CoA + 1-acyl-sn-glycerol 3-phosphate (16:0) in the endoplasmic reticulum membrane. glycerol-3-phosphate acyltransferase (16:0), ER membrane (EC 2.3.1.15, 2.3.1.42), encoded by C5E052_ZYGRC or C5DSC3_ZYGRC.
- palmitoleoyl-CoA(4-) + 1-acyl-sn-glycerol 3-phosphate (16:0) -> CoA + phosphatidate (1-16:0, 2-16:1) in the endoplasmic reticulum membrane. 1-acyl-sn-glycerol-3-phosphate acyltransferase (1-16:0, 2-16:1), ER membrane (EC 2.3.1.23, 2.3.1.51), encoded by C5DWE7_ZYGRC.
- oleoyl-CoA + 1-acyl-sn-glycerol 3-phosphate (16:0) -> pmet_r_2333 in the endoplasmic reticulum membrane. 1-acyl-sn-glycerol-3-phosphate acyltransferase (1-16:0, 2-18:1), ER membrane (arm), encoded by C5DRC3_ZYGRC or C5DWE7_ZYGRC.
- pmet_r_2333 [endoplasmic reticulum membrane] + 0.0037037 prot_C5DRC3 [cytoplasm] -> CoA [endoplasmic reticulum membrane] + phosphatidate (1-16:0, 2-18:1) [endoplasmic reticulum membrane]. 1-acyl-sn-glycerol-3-phosphate acyltransferase (1-16:0, 2-18:1), ER membrane (No1), encoded by C5DRC3_ZYGRC.
- pmet_r_2333 [endoplasmic reticulum membrane] + 0.0037037 prot_C5DWE7 [cytoplasm] -> CoA [endoplasmic reticulum membrane] + phosphatidate (1-16:0, 2-18:1) [endoplasmic reticulum membrane]. 1-acyl-sn-glycerol-3-phosphate acyltransferase (1-16:0, 2-18:1), ER membrane (No2), encoded by C5DWE7_ZYGRC.
- palmitoyl-CoA + dihydroxyacetone phosphate -> CoA + acylglycerone phosphate (16:0) in the endoplasmic reticulum membrane. dihydroxyacetone phosphate acyltransferase (16:0), ER membrane (EC 2.3.1.15, 2.3.1.42), encoded by C5E052_ZYGRC or C5DSC3_ZYGRC.
- H+ + NADPH + trans-octadec-2-enoyl-CoA -> stearoyl-CoA + NADP(+) in the endoplasmic reticulum membrane. trans-2-enoyl-CoA reductase (n-C18:0CoA) (EC 1.3.1.93), encoded by C5DPP5_ZYGRC.
- stearoyl-CoA + glycerol 3-phosphate -> CoA + 1-acyl-sn-glycerol 3-phosphate (18:0) in the endoplasmic reticulum membrane. glycerol-3-phosphate acyltransferase (18:0), ER membrane (EC 2.3.1.15, 2.3.1.42), encoded by C5E052_ZYGRC or C5DSC3_ZYGRC.
- palmitoleoyl-CoA(4-) + 1-acyl-sn-glycerol 3-phosphate (18:0) -> CoA + phosphatidate (1-18:0, 2-16:1) in the endoplasmic reticulum membrane. 1-acyl-sn-glycerol-3-phosphate acyltransferase (1-18:0, 2-16:1), ER membrane (EC 2.3.1.23, 2.3.1.51), encoded by C5DWE7_ZYGRC.
- oleoyl-CoA + 1-acyl-sn-glycerol 3-phosphate (18:0) -> pmet_r_2337 in the endoplasmic reticulum membrane. 1-acyl-sn-glycerol-3-phosphate acyltransferase (1-18:0, 2-18:1), ER membrane (arm), encoded by C5DRC3_ZYGRC or C5DWE7_ZYGRC.
- 0.0037037 prot_C5DRC3 [cytoplasm] + pmet_r_2337 [endoplasmic reticulum membrane] -> CoA [endoplasmic reticulum membrane] + phosphatidate (1-18:0, 2-18:1) [endoplasmic reticulum membrane]. 1-acyl-sn-glycerol-3-phosphate acyltransferase (1-18:0, 2-18:1), ER membrane (No1), encoded by C5DRC3_ZYGRC.
- 0.0037037 prot_C5DWE7 [cytoplasm] + pmet_r_2337 [endoplasmic reticulum membrane] -> CoA [endoplasmic reticulum membrane] + phosphatidate (1-18:0, 2-18:1) [endoplasmic reticulum membrane]. 1-acyl-sn-glycerol-3-phosphate acyltransferase (1-18:0, 2-18:1), ER membrane (No2), encoded by C5DWE7_ZYGRC.
- stearoyl-CoA + dihydroxyacetone phosphate -> CoA + acylglycerone phosphate (18:0) in the endoplasmic reticulum membrane. dihydroxyacetone phosphate acyltransferase (18:0), ER membrane (EC 2.3.1.15, 2.3.1.42), encoded by C5E052_ZYGRC or C5DSC3_ZYGRC.
- malonyl-CoA [endoplasmic reticulum membrane] + H+ [endoplasmic reticulum membrane] + stearoyl-CoA [endoplasmic reticulum membrane] + 3.8052e-05 prot_C5DRC9 [cytoplasm] -> CO2 [endoplasmic reticulum membrane] + CoA [endoplasmic reticulum membrane] + 3-oxoicosanoyl-CoA [endoplasmic reticulum membrane]. elongase II or III (3-oxoicosanoyl-CoA) (No1), encoded by C5DRC9_ZYGRC.
- H+ + NADPH + trans-icos-2-enoyl-CoA -> icosanoyl-CoA + NADP(+) in the endoplasmic reticulum membrane. trans-2-enoyl-CoA reductase (n-C20:0CoA) (EC 1.3.1.93), encoded by C5DPP5_ZYGRC.
- malonyl-CoA [endoplasmic reticulum membrane] + H+ [endoplasmic reticulum membrane] + icosanoyl-CoA [endoplasmic reticulum membrane] + 3.8052e-05 prot_C5DRC9 [cytoplasm] -> CO2 [endoplasmic reticulum membrane] + CoA [endoplasmic reticulum membrane] + 3-oxodocosanoyl-CoA [endoplasmic reticulum membrane]. elongase II or III (3-oxodocosanoyl-CoA) (No1), encoded by C5DRC9_ZYGRC.
- H+ + NADPH + trans-docos-2-enoyl-CoA -> docosanoyl-CoA + NADP(+) in the endoplasmic reticulum membrane. trans-2-enoyl-CoA reductase (n-C22:0CoA) (EC 1.3.1.93), encoded by C5DPP5_ZYGRC.
- malonyl-CoA [endoplasmic reticulum membrane] + H+ [endoplasmic reticulum membrane] + docosanoyl-CoA [endoplasmic reticulum membrane] + 3.8052e-05 prot_C5DRC9 [cytoplasm] -> CO2 [endoplasmic reticulum membrane] + CoA [endoplasmic reticulum membrane] + 3-oxotetracosanoyl-CoA [endoplasmic reticulum membrane]. elongase II or III (3-oxotetracosanoyl-CoA) (No1), encoded by C5DRC9_ZYGRC.
- H+ + NADPH + trans-tetracos-2-enoyl-CoA -> tetracosanoyl-CoA + NADP(+) in the endoplasmic reticulum membrane. trans-2-enoyl-CoA reductase (n-C24:0CoA) (EC 1.3.1.93), encoded by C5DPP5_ZYGRC.
- malonyl-CoA [endoplasmic reticulum membrane] + H+ [endoplasmic reticulum membrane] + tetracosanoyl-CoA [endoplasmic reticulum membrane] + 3.8052e-05 prot_C5DRC9 [cytoplasm] -> CO2 [endoplasmic reticulum membrane] + CoA [endoplasmic reticulum membrane] + 3-oxohexacosanoyl-CoA [endoplasmic reticulum membrane]. elongase III (3-oxohexacosanoyl-CoA) (No1), encoded by C5DRC9_ZYGRC.
- H+ + NADPH + trans-hexacos-2-enoyl-CoA -> NADP(+) + hexacosanoyl-CoA in the endoplasmic reticulum membrane. trans-2-enoyl-CoA reductase (n-C26:0CoA) (EC 1.3.1.93), encoded by C5DPP5_ZYGRC.
- phosphatidate (1-16:0, 2-16:1) + CTP + H+ -> diphosphate + CDP-diacylglycerol (1-16:0, 2-16:1) in the mitochondrial membrane. CDP-diacylglycerol synthase (1-16:0, 2-16:1), mitochondrial membrane (EC 2.7.7.41), encoded by C5DPJ6_ZYGRC.
- diphosphate + CDP-diacylglycerol (1-16:0, 2-16:1) -> phosphatidate (1-16:0, 2-16:1) + CTP + H+ in the mitochondrial membrane. CDP-diacylglycerol synthase (1-16:0, 2-16:1), mitochondrial membrane (reversible) (EC 2.7.7.41), encoded by C5DPJ6_ZYGRC.
- CTP + H+ + phosphatidate (1-16:1, 2-16:1) -> diphosphate + CDP-diacylglycerol (1-16:1, 2-16:1) in the mitochondrial membrane. CDP-diacylglycerol synthase (1-16:1, 2-16:1), mitochondrial membrane (EC 2.7.7.41), encoded by C5DPJ6_ZYGRC.
- diphosphate + CDP-diacylglycerol (1-16:1, 2-16:1) -> CTP + H+ + phosphatidate (1-16:1, 2-16:1) in the mitochondrial membrane. CDP-diacylglycerol synthase (1-16:1, 2-16:1), mitochondrial membrane (reversible) (EC 2.7.7.41), encoded by C5DPJ6_ZYGRC.
- CTP + H+ + phosphatidate (1-18:0, 2-16:1) -> diphosphate + CDP-diacylglycerol (1-18:0, 2-16:1) in the mitochondrial membrane. CDP-diacylglycerol synthase (1-18:0, 2-16:1), mitochondrial membrane (EC 2.7.7.41), encoded by C5DPJ6_ZYGRC.
- diphosphate + CDP-diacylglycerol (1-18:0, 2-16:1) -> CTP + H+ + phosphatidate (1-18:0, 2-16:1) in the mitochondrial membrane. CDP-diacylglycerol synthase (1-18:0, 2-16:1), mitochondrial membrane (reversible) (EC 2.7.7.41), encoded by C5DPJ6_ZYGRC.
- CTP + H+ + phosphatidate (1-18:1, 2-16:1) -> diphosphate + CDP-diacylglycerol (1-18:1, 2-16:1) in the mitochondrial membrane. CDP-diacylglycerol synthase (1-18:1, 2-16:1), mitochondrial membrane (EC 2.7.7.41), encoded by C5DPJ6_ZYGRC.
- diphosphate + CDP-diacylglycerol (1-18:1, 2-16:1) -> CTP + H+ + phosphatidate (1-18:1, 2-16:1) in the mitochondrial membrane. CDP-diacylglycerol synthase (1-18:1, 2-16:1), mitochondrial membrane (reversible) (EC 2.7.7.41), encoded by C5DPJ6_ZYGRC.
- CTP + H+ + phosphatidate (1-16:0, 2-18:1) -> diphosphate + CDP-diacylglycerol (1-16:0, 2-18:1) in the mitochondrial membrane. CDP-diacylglycerol synthase (1-16:0, 2-18:1), mitochondrial membrane (EC 2.7.7.41), encoded by C5DPJ6_ZYGRC.
- diphosphate + CDP-diacylglycerol (1-16:0, 2-18:1) -> CTP + H+ + phosphatidate (1-16:0, 2-18:1) in the mitochondrial membrane. CDP-diacylglycerol synthase (1-16:0, 2-18:1), mitochondrial membrane (reversible) (EC 2.7.7.41), encoded by C5DPJ6_ZYGRC.
- CTP + H+ + phosphatidate (1-16:1, 2-18:1) -> diphosphate + CDP-diacylglycerol (1-16:1, 2-18:1) in the mitochondrial membrane. CDP-diacylglycerol synthase (1-16:1, 2-18:1), mitochondrial membrane (EC 2.7.7.41), encoded by C5DPJ6_ZYGRC.
- diphosphate + CDP-diacylglycerol (1-16:1, 2-18:1) -> CTP + H+ + phosphatidate (1-16:1, 2-18:1) in the mitochondrial membrane. CDP-diacylglycerol synthase (1-16:1, 2-18:1), mitochondrial membrane (reversible) (EC 2.7.7.41), encoded by C5DPJ6_ZYGRC.
- farnesyl diphosphate [lipid particle] + isopentenyl diphosphate [lipid particle] + 8.4175e-05 prot_C5DPM6 [cytoplasm] -> diphosphate [lipid particle] + geranylgeranyl diphosphate [lipid particle]. cis-prenyltransferase step 01 (No1), encoded by C5DPM6_ZYGRC.
- geranylgeranyl diphosphate [lipid particle] + isopentenyl diphosphate [lipid particle] + 0.00081699 prot_C5DPM6 [cytoplasm] -> diphosphate [lipid particle] + pentaprenyl diphosphate [lipid particle]. cis-prenyltransferase step 02 (No1), encoded by C5DPM6_ZYGRC.
- isopentenyl diphosphate [lipid particle] + pentaprenyl diphosphate [lipid particle] + 0.0075075 prot_C5DPM6 [cytoplasm] -> diphosphate [lipid particle] + hexaprenyl diphosphate [lipid particle]. cis-prenyltransferase step 03 (No1), encoded by C5DPM6_ZYGRC.
- hexaprenyl diphosphate [lipid particle] + isopentenyl diphosphate [lipid particle] + 0.0075075 prot_C5DPM6 [cytoplasm] -> diphosphate [lipid particle] + heptaprenyl diphosphate [lipid particle]. cis-prenyltransferase step 04 (No1), encoded by C5DPM6_ZYGRC.
- heptaprenyl diphosphate [lipid particle] + isopentenyl diphosphate [lipid particle] + 0.0075075 prot_C5DPM6 [cytoplasm] -> diphosphate [lipid particle] + octaprenyl diphosphate [lipid particle]. cis-prenyltransferase step 05 (No1), encoded by C5DPM6_ZYGRC.
- isopentenyl diphosphate [lipid particle] + octaprenyl diphosphate [lipid particle] + 0.0075075 prot_C5DPM6 [cytoplasm] -> diphosphate [lipid particle] + nonaprenyl diphosphate [lipid particle]. cis-prenyltransferase step 06 (No1), encoded by C5DPM6_ZYGRC.
- isopentenyl diphosphate [lipid particle] + nonaprenyl diphosphate [lipid particle] + 0.0075075 prot_C5DPM6 [cytoplasm] -> decaprenyl diphosphate [lipid particle] + diphosphate [lipid particle]. cis-prenyltransferase step 07 (No1), encoded by C5DPM6_ZYGRC.
- decaprenyl diphosphate [lipid particle] + isopentenyl diphosphate [lipid particle] + 0.0075075 prot_C5DPM6 [cytoplasm] -> diphosphate [lipid particle] + undecaprenyl diphosphate [lipid particle]. cis-prenyltransferase step 08 (No1), encoded by C5DPM6_ZYGRC.
- isopentenyl diphosphate [lipid particle] + undecaprenyl diphosphate [lipid particle] + 0.0075075 prot_C5DPM6 [cytoplasm] -> diphosphate [lipid particle] + dodecaprenyl diphosphate [lipid particle]. cis-prenyltransferase step 09 (No1), encoded by C5DPM6_ZYGRC.
- dodecaprenyl diphosphate [lipid particle] + isopentenyl diphosphate [lipid particle] + 0.0075075 prot_C5DPM6 [cytoplasm] -> diphosphate [lipid particle] + tridecaprenyl diphosphate [lipid particle]. cis-prenyltransferase step 10 (No1), encoded by C5DPM6_ZYGRC.
- isopentenyl diphosphate [lipid particle] + tridecaprenyl diphosphate [lipid particle] + 0.0075075 prot_C5DPM6 [cytoplasm] -> diphosphate [lipid particle] + tetradecaprenyl diphosphate [lipid particle]. cis-prenyltransferase step 11 (No1), encoded by C5DPM6_ZYGRC.
- isopentenyl diphosphate [lipid particle] + tetradecaprenyl diphosphate [lipid particle] + 0.0075075 prot_C5DPM6 [cytoplasm] -> diphosphate [lipid particle] + pentadecaprenyl diphosphate [lipid particle]. cis-prenyltransferase step 12 (No1), encoded by C5DPM6_ZYGRC.
- isopentenyl diphosphate [lipid particle] + pentadecaprenyl diphosphate [lipid particle] + 0.0075075 prot_C5DPM6 [cytoplasm] -> diphosphate [lipid particle] + hexadecaprenyl diphosphate [lipid particle]. cis-prenyltransferase step 13 (No1), encoded by C5DPM6_ZYGRC.
- hexadecaprenyl diphosphate [lipid particle] + isopentenyl diphosphate [lipid particle] + 0.0075075 prot_C5DPM6 [cytoplasm] -> diphosphate [lipid particle] + heptadecaprenyl diphosphate [lipid particle]. cis-prenyltransferase step 14 (No1), encoded by C5DPM6_ZYGRC.
- heptadecaprenyl diphosphate [lipid particle] + isopentenyl diphosphate [lipid particle] + 0.0075075 prot_C5DPM6 [cytoplasm] -> diphosphate [lipid particle] + octadecaprenyl diphosphate [lipid particle]. cis-prenyltransferase step 15 (No1), encoded by C5DPM6_ZYGRC.
- isopentenyl diphosphate [lipid particle] + octadecaprenyl diphosphate [lipid particle] + 0.0075075 prot_C5DPM6 [cytoplasm] -> diphosphate [lipid particle] + nonadecaprenyl diphosphate [lipid particle]. cis-prenyltransferase step 16 (No1), encoded by C5DPM6_ZYGRC.
- isopentenyl diphosphate [lipid particle] + nonadecaprenyl diphosphate [lipid particle] + 0.0075075 prot_C5DPM6 [cytoplasm] -> diphosphate [lipid particle] + icosaprenyl diphosphate [lipid particle]. cis-prenyltransferase step 17 (No1), encoded by C5DPM6_ZYGRC.
- icosaprenyl diphosphate [lipid particle] + isopentenyl diphosphate [lipid particle] + 0.0075075 prot_C5DPM6 [cytoplasm] -> diphosphate [lipid particle] + henicosaprenyl diphosphate [lipid particle]. cis-prenyltransferase step 18 (No1), encoded by C5DPM6_ZYGRC.
- henicosaprenyl diphosphate [lipid particle] + isopentenyl diphosphate [lipid particle] + 0.0075075 prot_C5DPM6 [cytoplasm] -> diphosphate [lipid particle] + docosaprenyl diphosphate [lipid particle]. cis-prenyltransferase step 19 (No1), encoded by C5DPM6_ZYGRC.
- diphosphate [lipid particle] + octadecaprenyl diphosphate [lipid particle] + 8.4175e-05 prot_C5DPM6 [cytoplasm] -> heptadecaprenyl diphosphate [lipid particle] + isopentenyl diphosphate [lipid particle]. cis-prenyltransferase step 15 (reversible) (No1), encoded by C5DPM6_ZYGRC.
- diphosphate [lipid particle] + heptadecaprenyl diphosphate [lipid particle] + 8.4175e-05 prot_C5DPM6 [cytoplasm] -> hexadecaprenyl diphosphate [lipid particle] + isopentenyl diphosphate [lipid particle]. cis-prenyltransferase step 14 (reversible) (No1), encoded by C5DPM6_ZYGRC.
- citrate -> pmet_r_0303 in the cytoplasm. citrate to cis-aconitate(3-), cytoplasmic (arm), encoded by C5DUM4_ZYGRC or C5E1M3_ZYGRC.
- 1.382e-10 prot_C5DUM4 + pmet_r_0303 -> cis-aconitate + H2O in the cytoplasm. citrate to cis-aconitate(3-), cytoplasmic (No1), encoded by C5DUM4_ZYGRC.
- cis-aconitate + H2O -> pmet_r_2305 in the cytoplasm. cis-aconitate(3-) to isocitrate (arm), encoded by C5DUM4_ZYGRC or C5E1M3_ZYGRC.
- 1.382e-10 prot_C5DUM4 + pmet_r_2305 -> isocitrate in the cytoplasm. cis-aconitate(3-) to isocitrate (No1), encoded by C5DUM4_ZYGRC.
- isocitrate -> pmet_r_2305_REV in the cytoplasm. cis-aconitate(3-) to isocitrate (reversible) (arm), encoded by C5DUM4_ZYGRC or C5E1M3_ZYGRC.
- 1.382e-10 prot_C5DUM4 + pmet_r_2305_REV -> cis-aconitate + H2O in the cytoplasm. cis-aconitate(3-) to isocitrate (reversible) (No1), encoded by C5DUM4_ZYGRC.
- cis-aconitate + H2O -> pmet_r_0303_REV in the cytoplasm. citrate to cis-aconitate(3-), cytoplasmic (reversible) (arm), encoded by C5DUM4_ZYGRC or C5E1M3_ZYGRC.
- 1.382e-10 prot_C5DUM4 + pmet_r_0303_REV -> citrate in the cytoplasm. citrate to cis-aconitate(3-), cytoplasmic (reversible) (No1), encoded by C5DUM4_ZYGRC.
- 1.382e-10 prot_C5E1M3 + pmet_r_0303_REV -> citrate in the cytoplasm. citrate to cis-aconitate(3-), cytoplasmic (reversible) (No2), encoded by C5E1M3_ZYGRC.
- 1.382e-10 prot_C5E1M3 + pmet_r_2305_REV -> cis-aconitate + H2O in the cytoplasm. cis-aconitate(3-) to isocitrate (reversible) (No2), encoded by C5E1M3_ZYGRC.
- 1.382e-10 prot_C5E1M3 + pmet_r_2305 -> isocitrate in the cytoplasm. cis-aconitate(3-) to isocitrate (No2), encoded by C5E1M3_ZYGRC.
- 1.382e-10 prot_C5E1M3 + pmet_r_0303 -> cis-aconitate + H2O in the cytoplasm. citrate to cis-aconitate(3-), cytoplasmic (No2), encoded by C5E1M3_ZYGRC.
- FAD [mitochondrion] + glycerol 3-phosphate [mitochondrion] + 7.6628e-05 prot_C5DSF8 [cytoplasm] -> dihydroxyacetone phosphate [mitochondrion] + FADH2 [mitochondrion]. glycerol-3-phosphate dehydrogenase (fad) (No1), encoded by C5DSF8_ZYGRC.
- dihydroxyacetone phosphate [mitochondrion] + H+ [mitochondrion] + NADH [mitochondrion] + 7.1225e-07 prot_C5DPR1 [cytoplasm] -> glycerol 3-phosphate [mitochondrion] + NAD [mitochondrion]. glycerol-3-phosphate dehydrogenase (NAD) (No1), encoded by ZYRO0A05390g.
- ATP [mitochondrion] + CoA [mitochondrion] + itaconate [mitochondrion] + 4.7241e-06 prot_C5DW24 [cytoplasm] + 4.7241e-06 prot_C5DYJ8 [cytoplasm] -> ADP [mitochondrion] + itaconyl-CoA [mitochondrion] + phosphate [mitochondrion]. itaconate-CoA ligase (ADP-forming) (No1), encoded by C5DYJ8_ZYGRC and C5DW24_ZYGRC.
- ADP [mitochondrion] + itaconyl-CoA [mitochondrion] + phosphate [mitochondrion] + 1.2626e-05 prot_C5DW24 [cytoplasm] + 1.2626e-05 prot_C5DYJ8 [cytoplasm] -> ATP [mitochondrion] + CoA [mitochondrion] + itaconate [mitochondrion]. itaconate-CoA ligase (ADP-forming) (reversible) (No1), encoded by C5DYJ8_ZYGRC and C5DW24_ZYGRC.
- ATP + dIDP + 1.3323e-07 prot_C5DWY9 -> ADP + dITP in the cytoplasm. nucleoside diphosphate kinase (No1), encoded by C5DWY9_ZYGRC.
- ADP + dITP + 2.0886e-05 prot_C5DWY9 -> ATP + dIDP in the cytoplasm. nucleoside diphosphate kinase (reversible) (No1), encoded by C5DWY9_ZYGRC.
- ATP + dUDP + 1.3323e-07 prot_C5DWY9 -> ADP + dUTP in the cytoplasm. nucleoside diphosphate kinase (No1), encoded by C5DWY9_ZYGRC.
- ADP + dUTP + 2.0886e-05 prot_C5DWY9 -> ATP + dUDP in the cytoplasm. nucleoside diphosphate kinase (reversible) (No1), encoded by C5DWY9_ZYGRC.
- guanosine [mitochondrion] + phosphate [mitochondrion] + 4.7081e-06 prot_C5DYA3 [cytoplasm] -> alpha-D-ribose 1-phosphate(2-) [mitochondrion] + guanine [mitochondrion]. guanosine phosphorylase (No1), encoded by C5DYA3_ZYGRC.
- alpha-D-ribose 1-phosphate(2-) [mitochondrion] + guanine [mitochondrion] + 1.7581e-06 prot_C5DYA3 [cytoplasm] -> guanosine [mitochondrion] + phosphate [mitochondrion]. guanosine phosphorylase (reversible) (No1), encoded by C5DYA3_ZYGRC.
- (S)-3-hydroxytetradecanoyl-CoA [endoplasmic reticulum membrane] + 1.382e-10 prot_C5E0T0 [cytoplasm] -> H2O [endoplasmic reticulum membrane] + trans-tetradec-2-enoyl-CoA [endoplasmic reticulum membrane]. B-hydroxyacyl-CoA dehydratase (trans-tetradec-2-enoyl-CoA) (No1), encoded by C5E0T0_ZYGRC.
- H2O [endoplasmic reticulum membrane] + trans-tetradec-2-enoyl-CoA [endoplasmic reticulum membrane] + 1.382e-10 prot_C5E0T0 [cytoplasm] -> (S)-3-hydroxytetradecanoyl-CoA [endoplasmic reticulum membrane]. B-hydroxyacyl-CoA dehydratase (trans-tetradec-2-enoyl-CoA) (reversible) (No1), encoded by C5E0T0_ZYGRC.
- (S)-3-hydroxypalmitoyl-CoA [endoplasmic reticulum membrane] + 1.382e-10 prot_C5E0T0 [cytoplasm] -> H2O [endoplasmic reticulum membrane] + trans-hexadec-2-enoyl-CoA [endoplasmic reticulum membrane]. B-hydroxyacyl-CoA dehydratase (trans-hexadec-2-enoyl-CoA) (No1), encoded by C5E0T0_ZYGRC.
- H2O [endoplasmic reticulum membrane] + trans-hexadec-2-enoyl-CoA [endoplasmic reticulum membrane] + 1.382e-10 prot_C5E0T0 [cytoplasm] -> (S)-3-hydroxypalmitoyl-CoA [endoplasmic reticulum membrane]. B-hydroxyacyl-CoA dehydratase (trans-hexadec-2-enoyl-CoA) (reversible) (No1), encoded by C5E0T0_ZYGRC.
- 3-hydroxyoctadecanoyl-CoA [endoplasmic reticulum membrane] + 1.382e-10 prot_C5E0T0 [cytoplasm] -> H2O [endoplasmic reticulum membrane] + trans-octadec-2-enoyl-CoA [endoplasmic reticulum membrane]. B-hydroxyacyl-CoA dehydratase (trans-octadec-2-enoyl-CoA) (No1), encoded by C5E0T0_ZYGRC.
- H2O [endoplasmic reticulum membrane] + trans-octadec-2-enoyl-CoA [endoplasmic reticulum membrane] + 1.382e-10 prot_C5E0T0 [cytoplasm] -> 3-hydroxyoctadecanoyl-CoA [endoplasmic reticulum membrane]. B-hydroxyacyl-CoA dehydratase (trans-octadec-2-enoyl-CoA) (reversible) (No1), encoded by C5E0T0_ZYGRC.
- 3-hydroxyicosanoyl-CoA [endoplasmic reticulum membrane] + 1.382e-10 prot_C5E0T0 [cytoplasm] -> H2O [endoplasmic reticulum membrane] + trans-icos-2-enoyl-CoA [endoplasmic reticulum membrane]. B-hydroxyacyl-CoA dehydratase (trans-icos-2-enoyl-CoA) (No1), encoded by C5E0T0_ZYGRC.
- H2O [endoplasmic reticulum membrane] + trans-icos-2-enoyl-CoA [endoplasmic reticulum membrane] + 1.382e-10 prot_C5E0T0 [cytoplasm] -> 3-hydroxyicosanoyl-CoA [endoplasmic reticulum membrane]. B-hydroxyacyl-CoA dehydratase (trans-icos-2-enoyl-CoA) (reversible) (No1), encoded by C5E0T0_ZYGRC.
- 3-hydroxydocosanoyl-CoA [endoplasmic reticulum membrane] + 1.382e-10 prot_C5E0T0 [cytoplasm] -> H2O [endoplasmic reticulum membrane] + trans-docos-2-enoyl-CoA [endoplasmic reticulum membrane]. B-hydroxyacyl-CoA dehydratase (trans-docos-2-enoyl-CoA) (No1), encoded by C5E0T0_ZYGRC.
- H2O [endoplasmic reticulum membrane] + trans-docos-2-enoyl-CoA [endoplasmic reticulum membrane] + 1.382e-10 prot_C5E0T0 [cytoplasm] -> 3-hydroxydocosanoyl-CoA [endoplasmic reticulum membrane]. B-hydroxyacyl-CoA dehydratase (trans-docos-2-enoyl-CoA) (reversible) (No1), encoded by C5E0T0_ZYGRC.
- 3-hydroxytetracosanoyl-CoA [endoplasmic reticulum membrane] + 1.382e-10 prot_C5E0T0 [cytoplasm] -> H2O [endoplasmic reticulum membrane] + trans-tetracos-2-enoyl-CoA [endoplasmic reticulum membrane]. B-hydroxyacyl-CoA dehydratase (trans-tetracos-2-enoyl-CoA) (No1), encoded by C5E0T0_ZYGRC.
- H2O [endoplasmic reticulum membrane] + trans-tetracos-2-enoyl-CoA [endoplasmic reticulum membrane] + 1.382e-10 prot_C5E0T0 [cytoplasm] -> 3-hydroxytetracosanoyl-CoA [endoplasmic reticulum membrane]. B-hydroxyacyl-CoA dehydratase (trans-tetracos-2-enoyl-CoA) (reversible) (No1), encoded by C5E0T0_ZYGRC.
- (S)-3-hydroxyhexacosanoyl-CoA [endoplasmic reticulum membrane] + 1.382e-10 prot_C5E0T0 [cytoplasm] -> H2O [endoplasmic reticulum membrane] + trans-hexacos-2-enoyl-CoA [endoplasmic reticulum membrane]. B-hydroxyacyl-CoA dehydratase (trans-hexacos-2-enoyl-CoA) (No1), encoded by C5E0T0_ZYGRC.
- H2O [endoplasmic reticulum membrane] + trans-hexacos-2-enoyl-CoA [endoplasmic reticulum membrane] + 1.382e-10 prot_C5E0T0 [cytoplasm] -> (S)-3-hydroxyhexacosanoyl-CoA [endoplasmic reticulum membrane]. B-hydroxyacyl-CoA dehydratase (trans-hexacos-2-enoyl-CoA) (reversible) (No1), encoded by C5E0T0_ZYGRC.